Carbohydrate-active enzymes of one genome, by CAZy family (locus or protein name [GenBank protein]).
Glycoside Hydrolases (GH) in 30 proteins; GlycosylTransferases (GT) in 47 proteins; Carbohydrate Esterases (CE) in 4 proteins; Carbohydrate-Binding Modules (CBM) in 2 proteins

GH1
  PSE_3649 (BglA) [AEV38153.1]
GH2
  PSE_1319 [AEV35831.1]
GH3
  PSE_1615 [AEV36127.1]
  PSE_3244 (NagZ) [AEV37752.1]
GH4
  PSE_2805 (MelA) [AEV37313.1]
GH13
  PSE_3922 (possible fragment) [AEV38426.1]
  PSE_4563 [AEV39065.1]
GH20
  PSE_1387 [AEV35899.1]
GH23
  PSE_3620 [AEV38124.1]
  PSE_3959 [AEV38463.1]
  PSE_4294 [AEV38798.1]
GH28
  PSE_2876 [AEV37384.1]
GH31
  PSE_1315 [AEV35827.1]
  PSE_2350 [AEV36860.1]
GH42
  PSE_0899 [AEV35411.1]
  PSE_1301 [AEV35813.1]
GH63
  PSE_0904 [AEV35416.1]
  PSE_3952 [AEV38456.1]
GH95
  PSE_2047 [AEV36557.1]
  PSE_p0242 [AEV39824.1]
GH102
  PSE_0347 [AEV34859.1]
GH103
  PSE_4794 [AEV39296.1]
  PSE_1268 [AEV35780.1]
GH105
  PSE_2875 [AEV37383.1]
GH108
  PSE_3564 [AEV38068.1]
GH151
  PSE_p0209 [AEV39791.1]
  PSE_p0083 [AEV39665.1]
GH186
  PSE_3754 [AEV38258.1]
GH191
  PSE_4514 [AEV39016.1]
GHnc
  PSE_2620 (probable fragment) [AEV37128.1]
GT1
  PSE_2499 [AEV37007.1]
  PSE_2502 [AEV37010.1]
GT2
  PSE_0841 [AEV35353.1]
  PSE_1155 [AEV35667.1]
  PSE_1226 [AEV35738.1]
  PSE_1476 [AEV35988.1]
  PSE_1703 [AEV36215.1]
  PSE_2364 [AEV36874.1]
  PSE_3520 [AEV38024.1]
  PSE_3752 [AEV38256.1]
  PSE_4612 [AEV39114.1]
  PSE_p0252 [AEV39834.1]
  PSE_1161 [AEV35673.1]
  PSE_1225 [AEV35737.1]
  PSE_1607 [AEV36119.1]
  PSE_2188 [AEV36698.1]
  PSE_p0253 [AEV39835.1]
GT4
  PSE_0838 [AEV35350.1]
  PSE_1003 [AEV35515.1]
  PSE_1162 [AEV35674.1]
  PSE_1223 (possible fragment) [AEV35735.1]
  PSE_2500 [AEV37008.1]
  PSE_2501 [AEV37009.1]
  PSE_2936 [AEV37444.1]
  PSE_3561 [AEV38065.1]
  PSE_3966 [AEV38470.1]
  PSE_4132 [AEV38636.1]
  PSE_4512 [AEV39014.1]
  PSE_p0374 [AEV39956.1]
  PSE_1275 [AEV35787.1]
GT4+GT2
  PSE_2324 [AEV36834.1]
GT11
  PSE_1580 [AEV36092.1]
GT17
  PSE_3293 [AEV37801.1]
GT19
  PSE_3398 (LpxB) [AEV37904.1]
GT28
  PSE_4272 (MurG) [AEV38776.1]
GT30
  PSE_1537 (WaaA) [AEV36049.1]
GT51
  PSE_3471 [AEV37977.1]
  PSE_0178 (MtgA) [AEV34690.1]
  PSE_0376 [AEV34887.1]
  PSE_2454 [AEV36962.1]
GT83
  PSE_0225 [AEV34737.1]
  PSE_3751 [AEV38255.1]
GT114
  PSE_0855 [AEV35367.1]
GT119
  PSE_4273 [AEV38777.1]
GT122
  PSE_2940 [AEV37448.1]
GTnc
  PSE_2323 [AEV36833.1]
CE4
  PSE_2675 [AEV37183.1]
CE9
  PSE_1398 (NagA) [AEV35910.1]
CE11
  PSE_4265 [AEV38769.1]
CE21
  PSE_4509 [AEV39011.1]
CBM50
  PSE_2667 [AEV37175.1]
  PSE_3234 [AEV37742.1]

This is Pseudovibrio sp. FO-BEG1.